Pathway: Exopolysaccharide biosynthesis - Leptospira kirschneri
KEGG pathway lkr00543
Organism: Leptospira kirschneri (Prokaryotes > Bacteria > Spirochaetota > Leptospira)
Derived from the reference map by orthology, which does not show that the pathway is active here.
Class: Metabolism > Glycan biosynthesis and metabolism

Genes:
FH602_00795: MBOAT family protein [K19294]
FH602_01025: MBOAT family protein [K19294]
FH602_14035: MBOAT family protein [K19294]
FH602_14575: MBOAT family protein [K19294]
cysE (FH602_05815): serine O-acetyltransferase [K00640; EC 2.3.1.30]
